# Cell cycle organisation > DNA replication > maturation > auxiliary factor (JHS1/DNA2)

Organism: Lupinus albus
Source: MapMan bin assignment (PLAZA 5.0)

Genes assigned to this bin (1):
- Lalb_Chr03g0040711

Identifier: 13.2.4.4
Parent bin: Cell cycle organisation > DNA replication > maturation
